Adenosylcobalamin biosynthesis in Cohnella faecalis

Class: Cofactor biosynthesis. Proteins placed by automatic annotation (unreviewed entries).

Sub-pathway: adenosylcobalamin from cob(II)yrinate a,c-diamide
Step 2 of 7: corrinoid adenosyltransferase (EC 2.5.1.17). Genes: D3H35_09075 (A0A398CNL5)
  2 cob(II)yrinate a,c diamide + reduced [electron-transfer flavoprotein] + 2 ATP = 2 adenosylcob(III)yrinate a,c-diamide + 2 triphosphate + oxidized [electron-transfer flavoprotein] + 3 H(+) [RHEA:11528]
  2 cob(II)alamin + reduced [electron-transfer flavoprotein] + 2 ATP = 2 adenosylcob(III)alamin + 2 triphosphate + oxidized [electron-transfer flavoprotein] + 3 H(+) [RHEA:28671]
Step 5 of 7: adenosylcobinamide-phosphate guanylyltransferase (EC 2.7.7.62); adenosylcobinamide kinase (EC 2.7.1.156). Genes: D3H35_08575 (A0A398CXP2)
  adenosylcob(III)inamide phosphate + GTP + H(+) = adenosylcob(III)inamide-GDP + diphosphate [RHEA:22712]
  adenosylcob(III)inamide + GTP = adenosylcob(III)inamide phosphate + GDP + H(+) [RHEA:15765]
  adenosylcob(III)inamide + ATP = adenosylcob(III)inamide phosphate + ADP + H(+) [RHEA:15769]
Step 7 of 7: adenosylcobinamide-GDP ribazoletransferase (EC 2.7.8.26). Genes: cobS (D3H35_08565, A0A398CPB0)
  alpha-ribazole + adenosylcob(III)inamide-GDP = adenosylcob(III)alamin + GMP + H(+) [RHEA:16049]
  alpha-ribazole 5'-phosphate + adenosylcob(III)inamide-GDP = adenosylcob(III)alamin 5'-phosphate + GMP + H(+) [RHEA:23560]

Not placed at a step:
Member: threonine-phosphate decarboxylase (EC 4.1.1.81). Genes: D3H35_08560 (A0A398CS02)
  O-phospho-L-threonine + H(+) = (R)-1-aminopropan-2-yl phosphate + CO2 [RHEA:11492]
Other members. Genes: D3H35_09080 (A0A398CL67)
